EMBL GEMs Marinitoga piezophila KA3: Butanoate metabolism
Organism: Marinitoga piezophila KA3
3 reactions and 3 genes.
The model file names no subsystems; reactions are grouped by the subsystem or pathway that their identifiers have in BiGG, VMH, KEGG or MetaCyc, so a group may be only a fragment of its pathway.

1. Butyrate kinase, EC 2.7.2.7
   ATP + Butyrate (n-C4:0) => ADP + Butanoyl phosphate  (cytosol)
   Genes: WP_014295679.1 or WP_014295681.1

2. Phosphate butyryltransferase, EC 2.3.1.19
   Butanoyl-CoA + Phosphate <=> CoA + Butanoyl phosphate  (cytosol)
   Genes: WP_014296864.1

3. HCO3 equilibration reaction, EC 4.2.1.1
   CO2 + H2O <=> H+ + Bicarbonate  (cytosol)
   Genes: none (spontaneous)